RNA biosynthesis > organelle machinery > transcriptional regulation > transcription factor (mTERF)
Spirodela polyrhiza, MapMan bin assignment (PLAZA 5.0)

Identifier: 15.6.2.2
Parent bin: RNA biosynthesis > organelle machinery > transcriptional regulation

Genes assigned to this bin (26):
Spipo3G0099400, Spipo12G0037400, Spipo4G0018400, Spipo20G0029300, Spipo0G0173400, Spipo4G0021600, Spipo3G0066000, Spipo12G0066900, Spipo1G0106600, Spipo13G0021500, Spipo2G0105500, Spipo20G0030300, Spipo15G0005700, Spipo28G0024900, Spipo13G0010900, Spipo5G0015700, Spipo15G0005800, Spipo2G0119900, Spipo6G0042000, Spipo20G0029400, Spipo5G0038800, Spipo27G0003800, Spipo1G0057500, Spipo4G0000800, Spipo2G0120000,
Spipo10G0016900
